Organism: Medicago truncatula
Source: MapMan bin assignment (PLAZA 5.0)

Genes assigned to this bin (1):
- Medtr1g063080

MapMan bin: Carbohydrate metabolism > starch metabolism > granule initiation > initiation factor (PTST3)
Identifier: 3.2.1.2
Parent bin: Carbohydrate metabolism > starch metabolism > granule initiation
